L-lysine biosynthesis via DAP pathway in Flagellimonas allohymeniacidonis

Class: Amino-acid biosynthesis. Proteins placed by automatic annotation (unreviewed entries).

Sub-pathway: (S)-tetrahydrodipicolinate from L-aspartate
Step 1 of 4: aspartate kinase (EC 2.7.2.4). Genes: EW142_11190 (A0A4V2HSC7)
  L-aspartate + ATP = 4-phospho-L-aspartate + ADP [RHEA:23776]
Step 1 of 4: aspartate kinase (EC 2.7.2.4); homoserine dehydrogenase (EC 1.1.1.3). Genes: thrA (EW142_09530, A0A4Q8QCM2)
  L-aspartate + ATP = 4-phospho-L-aspartate + ADP [RHEA:23776]
  L-homoserine + NAD(+) = L-aspartate 4-semialdehyde + NADH + H(+) [RHEA:15757]
  L-homoserine + NADP(+) = L-aspartate 4-semialdehyde + NADPH + H(+) [RHEA:15761]
Step 1 of 4: aspartate kinase (EC 2.7.2.4); homoserine dehydrogenase (EC 1.1.1.3). Genes: thrA (EW142_00550, A0A4Q8QEU0)
  L-aspartate + ATP = 4-phospho-L-aspartate + ADP [RHEA:23776]
  L-homoserine + NADP(+) = L-aspartate 4-semialdehyde + NADPH + H(+) [RHEA:15761]
  L-homoserine + NAD(+) = L-aspartate 4-semialdehyde + NADH + H(+) [RHEA:15757]
Step 2 of 4: aspartate-semialdehyde dehydrogenase (EC 1.2.1.11). Genes: asd (EW142_13485, A0A4V2HSG6)
  L-aspartate 4-semialdehyde + phosphate + NADP(+) = 4-phospho-L-aspartate + NADPH + H(+) [RHEA:24284]
Step 3 of 4: 4-hydroxy-tetrahydrodipicolinate synthase (EC 4.3.3.7). Genes: dapA (EW142_04555, A0A4Q8QIK1)
  L-aspartate 4-semialdehyde + pyruvate = (2S,4S)-4-hydroxy-2,3,4,5-tetrahydrodipicolinate + H2O + H(+) [RHEA:34171]
Step 4 of 4: 4-hydroxy-tetrahydrodipicolinate reductase (EC 1.17.1.8). Genes: dapB (EW142_05775, A0A4Q8QH89)
  (S)-2,3,4,5-tetrahydrodipicolinate + NADP(+) + H2O = (2S,4S)-4-hydroxy-2,3,4,5-tetrahydrodipicolinate + NADPH + H(+) [RHEA:35331]
  (S)-2,3,4,5-tetrahydrodipicolinate + NAD(+) + H2O = (2S,4S)-4-hydroxy-2,3,4,5-tetrahydrodipicolinate + NADH + H(+) [RHEA:35323]

Sub-pathway: DL-2,6-diaminopimelate from LL-2,6-diaminopimelate
Step 1 of 1: diaminopimelate epimerase (EC 5.1.1.7). Genes: dapF (EW142_04665, A0A4Q8QF54)
  (2S,6S)-2,6-diaminopimelate = meso-2,6-diaminopimelate [RHEA:15393]

Sub-pathway: L-lysine from DL-2,6-diaminopimelate
Step 1 of 1: diaminopimelate decarboxylase (EC 4.1.1.20). Genes: lysA (EW142_06295, A0A4Q8QFW2)
  meso-2,6-diaminopimelate + H(+) = L-lysine + CO2 [RHEA:15101]
